RNA processing > RNA modification > thiolation > CTU1-URM1 pathway > adenylyltransferase (CNX5)
Avicennia marina, MapMan bin assignment (PLAZA 5.0)

Identifier: 16.5.5.1.3
Parent bin: RNA processing > RNA modification > thiolation > CTU1-URM1 pathway

Genes assigned to this bin (1):
- MSTRG.17982
